# K4B3K8
Organism: Solanum lycopersicum

Ligands in cell-cell communication lists:
HSC80 (Heat shock cognate protein 80): listed by PlantPhoneDB; from orthologs
K4AVQ8: listed by PlantPhoneDB; from orthologs
K4B7X9: listed by PlantPhoneDB; from orthologs
K4BCP5: listed by PlantPhoneDB; from orthologs
K4BEL1: listed by PlantPhoneDB; from orthologs
K4BL73: listed by PlantPhoneDB; from orthologs
K4CXH9: listed by PlantPhoneDB; from orthologs
K4CXL8: listed by PlantPhoneDB; from orthologs
K4D103: listed by PlantPhoneDB; from orthologs
K4DAZ7: listed by PlantPhoneDB; from orthologs
K4DHR7: listed by PlantPhoneDB; from orthologs
K4DHS4: listed by PlantPhoneDB; from orthologs
LOC101265661: listed by PlantPhoneDB; from orthologs
MAPK4: listed by PlantPhoneDB; from orthologs
MAPK4-2: listed by PlantPhoneDB; from orthologs
MPK1: listed by PlantPhoneDB; from orthologs
MPK2: listed by PlantPhoneDB; from orthologs
MPK3: listed by PlantPhoneDB; from orthologs
MPK9: listed by PlantPhoneDB; from orthologs
MRLK1: listed by PlantPhoneDB; from orthologs
MRLK3: listed by PlantPhoneDB; from orthologs
MRLK4: listed by PlantPhoneDB; from orthologs
Q6UJX4: listed by PlantPhoneDB; from orthologs
SlMMP1: listed by PlantPhoneDB; from orthologs
SlMMP2: listed by PlantPhoneDB; from orthologs
UBI3 (Ubiquitin-ribosomal protein eS31 fusion protein): listed by PlantPhoneDB; from orthologs